A KEGG organism pathway
Organism: Paenibacillus hebaui QZ-Y1
Genes are placed on KEGG's reference pathway by orthology. The organism may not use every step.
Only part of this genome's gene assignments is listed here.

[Reactions]
  Acetyl-CoA => Malonyl-CoA. ATP + Acetyl-CoA + HCO3- <=> ADP + Orthophosphate + Malonyl-CoA (R00742, EC 6.4.1.2). Catalysed by acetyl-CoA carboxylase, biotin carboxylase subunit: accC (ACR32F_21350).
  Fumarate <=> (S)-Malate. (S)-Malate <=> Fumarate + H2O (R01082, EC 4.2.1.2). Catalysed by fumarate hydratase, class II: fumC (ACR32F_17525).
  Succinate => Succinyl-CoA. ATP + Succinate + CoA <=> ADP + Orthophosphate + Succinyl-CoA (R00405, EC 6.2.1.5). Catalysed by succinyl-CoA synthetase alpha subunit: sucD (ACR32F_11475); succinyl-CoA synthetase beta subunit: sucC (ACR32F_11470).
  2-Oxoglutarate => Isocitrate. Isocitrate + NADP+ <=> 2-Oxoglutarate + CO2 + NADPH + H+ (R00267, EC 1.1.1.42). Catalysed by isocitrate dehydrogenase: icd (ACR32F_09585).
  Acetate => Acetyl-CoA. ATP + Acetate + CoA <=> AMP + Diphosphate + Acetyl-CoA (R00235, EC 6.2.1.1). Catalysed by acetyl-CoA synthetase: acsA (ACR32F_22300).

This pathway is Carbon fixation pathways in prokaryotes - Paenibacillus hebaui QZ-Y1.
KEGG pathway pheb00720
Class: Metabolism > Energy metabolism
